A KEGG organism pathway
Organism: Auritidibacter sp. NML130574 (Prokaryotes > Bacteria > Actinomycetota > Auritidibacter)
Genes are placed on KEGG's reference pathway by orthology. The organism may not use every step.
Only part of this genome's gene assignments is listed here.

## Genes
- DCC27_001645: undecaprenyl/decaprenyl-phosphate alpha-N-acetylglucosaminyl 1-phosphate transferase [K02851; EC 2.7.8.33, 2.7.8.35]

The pathway described above: O-Antigen repeat unit biosynthesis - Auritidibacter sp. NML130574
KEGG pathway aul00542
Class: Metabolism > Glycan biosynthesis and metabolism

O-antigen is a repetitive glycan polymer synthesized as the most variable part in the lipopolysaccharide (LPS) biosynthesis (map00541). Structural diversity of O-antigen repeat units results from genetic diversity as summarized here for completely sequenced Escherichia coli genomes, many of which are for pathogenic strains.
